Organism: Calamus simplicifolius
Source: MapMan bin assignment (PLAZA 5.0)

Genes assigned to this bin (2):
- CALSI_Maker00024252
- CALSI_Maker00029316

MapMan bin: Protein biosynthesis > organelle machinery > translation initiation > methionyl-tRNA formyltransferase
Identifier: 17.7.3.1
Parent bin: Protein biosynthesis > organelle machinery > translation initiation
